Organism: Zea mays CML333
Source: MaizeGDB_E2P2_CML333 E2P2 pathway table (computationally predicted pathway/genome database)

Reaction steps:
1. a 1,2-diacyl-sn-glycerol 3-diphosphate + H2O => a phosphatidate + phosphate + H+ (EC 3.6.1.75)
   no enzyme is linked to this step in the database
   follows step 5
2. a 1-phosphatidyl-1D-myo-inositol 4,5-bisphosphate + H2O => a 1,2-diacyl-sn-glycerol + D-myo-inositol (1,4,5)-trisphosphate + H+ (EC 3.1.4.11)
   enzyme: phosphoinositide phospholipase C, encoded by Zm00026ab013370, Zm00026ab026020, Zm00026ab111590, Zm00026ab231640, Zm00026ab231650, Zm00026ab396540
3. ATP + a 1,2-diacyl-sn-glycerol => H+ + a phosphatidate + ADP (EC 2.7.1.107)
   enzyme: diacylglycerol kinase (ATP), encoded by Zm00026ab001830, Zm00026ab020080, Zm00026ab029360, Zm00026ab069340, Zm00026ab087380, Zm00026ab101940, Zm00026ab152260, Zm00026ab201590, Zm00026ab260180, Zm00026ab320930, Zm00026ab405830, Zm00026ab413820, Zm00026ab415340, Zm00026ab415550
4. a phosphatidylcholine + H2O => a phosphatidate + choline + H+ (EC 3.1.4.4)
   enzyme: phospholipase D, encoded by Zm00026ab001370, Zm00026ab018860, Zm00026ab021340, Zm00026ab097290, Zm00026ab099710, Zm00026ab103960, Zm00026ab122850, Zm00026ab181380, Zm00026ab181390, Zm00026ab232840, Zm00026ab234570, Zm00026ab238590, Zm00026ab278140, Zm00026ab286080, Zm00026ab288840, Zm00026ab325170, Zm00026ab335070, Zm00026ab340090, Zm00026ab343070, Zm00026ab388720, Zm00026ab394660
5. a phosphatidate + ATP <=> a 1,2-diacyl-sn-glycerol 3-diphosphate + ADP (EC 2.7.4)
   no enzyme is linked to this step in the database
   follows step 1, 3

Genes (41): Zm00026ab013370, Zm00026ab026020, Zm00026ab111590, Zm00026ab231640, Zm00026ab231650, Zm00026ab396540, Zm00026ab001830, Zm00026ab020080, Zm00026ab029360, Zm00026ab069340, Zm00026ab087380, Zm00026ab101940, Zm00026ab152260, Zm00026ab201590, Zm00026ab260180, Zm00026ab320930, Zm00026ab405830, Zm00026ab413820, Zm00026ab415340, Zm00026ab415550, Zm00026ab001370, Zm00026ab018860, Zm00026ab021340, Zm00026ab097290, Zm00026ab099710, Zm00026ab103960, Zm00026ab122850, Zm00026ab181380, Zm00026ab181390, Zm00026ab232840, Zm00026ab234570, Zm00026ab238590, Zm00026ab278140, Zm00026ab286080, Zm00026ab288840, Zm00026ab325170, Zm00026ab335070, Zm00026ab340090, Zm00026ab343070, Zm00026ab388720, Zm00026ab394660

This is the pathway phosphatidate metabolism, as a signaling molecule

Identifier: PWY-7039
Synonyms: PA metabolism
Pathway class: Phospholipid Biosynthesis
Evidence in the reference record: computational

Summary (from the reference record of this pathway):
Phosphatidate (PA) is an intermediate in structural lipid biosynthesis (see phospholipid biosynthesis II and triacylglycerol biosynthesis). PA has also emerged as an important second messenger in plants as it was known for animals. In plants, PA is rapidly and transiently generated in response to a number of biotic (pathogens) and abiotic (such as cold and salt stress) stimulates (reviewed in [PMID 16023886]). Using a so-called differential labeling method, it was shown that there are two pathways, the phospholipase C and diacylglycerol kinase pathway (PLC pathway), and the phospholipase D pathway (PLD pathway), that generate PA as a signaling molecule in response to environmental signals (reviewed in [PMID 19394438]). In the PLC pathway, phosphatidylinositol-4,5-bisphosphate, derived from phosphatidylinositol, is converted to diacylglycerol which is rapidly phosphorylated to PA. In the PLD pathway, PA is directly formed from structural lipid phosphatidylcholine. The two pathways are differentially activated in response to different stimulates [PMID 16023886]. Once formed, PA can be further converted to diacylglycerol pyrophosphate (DGPP) by PA kinase (reviewed in [PMID 16469533]). This is a possible mechanism in PA attenuation. Interestingly, mammals do not seem to have PA kinase activity.
